Organism: Chondrus crispus
Source: MapMan bin assignment (Mercator4 X4, Ensembl Plants 39)

Component (1):
- CHC_T00008406001 (Proteasome subunit beta type)

Component (1):
CHC_T00009185001

Component (1):
- CHC_T00009544001 (20S core proteasome subunit beta)

Component (1):
- CHC_T00009329001 (20S core proteasome subunit beta 5)

Component (1):
- CHC_T00008367001 (20S core proteasome subunit beta 6)

Component (1):
CHC_T00005811001

MapMan bin: Protein degradation > 26S proteasome > 20S core protease > beta-type subunits
Identifier: 19.2.1.2
Parent bin: Protein degradation > 26S proteasome > 20S core protease
Child terms with annotated genes: Protein degradation > 26S proteasome > 20S core protease > beta-type subunits > beta type-1 component (1); Protein degradation > 26S proteasome > 20S core protease > beta-type subunits > beta type-2 component (1); Protein degradation > 26S proteasome > 20S core protease > beta-type subunits > beta type-3 component (1); Protein degradation > 26S proteasome > 20S core protease > beta-type subunits > beta type-5 component (1); Protein degradation > 26S proteasome > 20S core protease > beta-type subunits > beta type-6 component (1); Protein degradation > 26S proteasome > 20S core protease > beta-type subunits > beta type-7 component (1)
